Organism: Bacteroides fluxus YIT 12057. Proteins placed by automatic annotation (unreviewed entries).

Sub-pathway: glycine from L-threonine
Step 2 of 2: glycine C-acetyltransferase (EC 2.3.1.29). Genes: kbl (HMPREF9446_00944, F3PQF0)
  glycine + acetyl-CoA = (2S)-2-amino-3-oxobutanoate + CoA [RHEA:20736]

Pathway: L-threonine degradation via oxydo-reductase pathway (amino-acid degradation) in Bacteroides fluxus YIT 12057.
